A KEGG organism pathway
Organism: Pseudomonas veronii (Prokaryotes > Bacteria > other Gammaproteobacteria > Pseudomonas)
Derived from the reference map by orthology, which does not show that the pathway is active here.

Reaction sequence 1
1) D-Fructose 6-phosphate <=> D-Mannose 6-phosphate. D-Mannose 6-phosphate <=> D-Fructose 6-phosphate (R00772, EC 5.3.1.8). Catalysed by mannose-1-phosphate guanylyltransferase / mannose-6-phosphate isomerase: PverR02_10270, PverR02_05170.
2) D-Mannose 6-phosphate <=> D-Mannose 1-phosphate (R01818, EC 5.4.2.8). Catalysed by phosphomannomutase / phosphoglucomutase: PverR02_30605.
3) D-Mannose 1-phosphate => GDP-mannose. GTP + D-Mannose 1-phosphate <=> Diphosphate + GDP-mannose (R00885, EC 2.7.7.13). Catalysed by mannose-1-phosphate guanylyltransferase: PverR02_12985; mannose-1-phosphate guanylyltransferase / mannose-6-phosphate isomerase: PverR02_10270, PverR02_05170.

Reaction sequence 2
1) GDP-mannose => GDP-4-dehydro-6-deoxy-D-mannose. GDP-mannose <=> GDP-4-dehydro-6-deoxy-D-mannose + H2O (R00888, EC 4.2.1.47). Catalysed by GDPmannose 4,6-dehydratase: PverR02_12965.
2) GDP-4-dehydro-6-deoxy-D-mannose => GDP-L-fucose. GDP-L-fucose + NADP+ <=> GDP-4-dehydro-6-deoxy-D-mannose + NADPH + H+ (R05692, EC 1.1.1.271). Catalysed by GDP-L-fucose synthase: PverR02_12970.

Further reactions
  D-Fructose => D-Fructose 6-phosphate. ATP + D-Fructose <=> ADP + D-Fructose 6-phosphate (R00760, EC 2.7.1.4). Catalysed by fructokinase: PverR02_13800.
  D-Fructose 1,6-bisphosphate => D-Fructose 6-phosphate. D-Fructose 1,6-bisphosphate + H2O <=> D-Fructose 6-phosphate + Orthophosphate (R00762, EC 3.1.3.11). Catalysed by fructose-1,6-bisphosphatase I: PverR02_01810.
  D-Fructose 1,6-bisphosphate <=> D-Glyceraldehyde 3-phosphate. D-Fructose 1,6-bisphosphate <=> Glycerone phosphate + D-Glyceraldehyde 3-phosphate (R01068, EC 4.1.2.13). Catalysed by fructose-bisphosphate aldolase, class II: PverR02_29240.
  D-Glyceraldehyde 3-phosphate <=> Glycerone phosphate (R01015, EC 5.3.1.1). Catalysed by triosephosphate isomerase (TIM): PverR02_26800.
  D-Fructose 1-phosphate <=> Glycerone phosphate + D-Glyceraldehyde (R02568, EC 4.1.2.13). Catalysed by fructose-bisphosphate aldolase, class II: PverR02_29240.
  D-Fructose 1-phosphate => D-Fructose 1,6-bisphosphate. ATP + D-Fructose 1-phosphate <=> ADP + D-Fructose 1,6-bisphosphate (R13203, EC 2.7.1.56). Catalysed by 1-phosphofructokinase: PverR02_04325.
  D-Fructose => D-Fructose 1-phosphate. Protein N(pi)-phospho-L-histidine + D-Fructose <=> Protein histidine + D-Fructose 1-phosphate (R03232, EC 2.7.1.202). Catalysed by fructose PTS system EIIBC or EIIC component: PverR02_04330.
  GDP-mannose => GDP-D-mannuronate. GDP-mannose + H2O + 2 NAD+ <=> GDP-D-mannuronate + 2 NADH + 2 H+ (R00880, EC 1.1.1.132). Catalysed by GDP-mannose 6-dehydrogenase: PverR02_05230.
  GDP-D-mannuronate => (beta-D-Mannuronate)n. GDP-D-mannuronate + (beta-D-Mannuronate)n <=> (beta-D-Mannuronate)n + GDP (R08692, EC 2.4.1.33). Catalysed by mannuronan synthase: PverR02_05225; mannuronan synthase: PverR02_05215.
  (beta-D-Mannuronate)n <=> (Alginate)n (R08693, EC 5.1.3.37). Catalysed by mannuronan 5-epimerase: PverR02_05200.
  (Alginate)n <=> Oligouronide with 4-deoxy-alpha-L-erythro-hex-4-enopyranuronosyl group (R03706, EC 4.2.2.3). Catalysed by poly(beta-D-mannuronate) lyase: algL (PverR02_05190).
  alpha-D-Glucose <=> D-Fructose (R00878, EC 5.3.1.5). Catalysed by xylose isomerase: PverR02_12395.
  D-Allose 6-phosphate <=> D-Allulose 6-phosphate (R09030, EC 5.3.1.6). Catalysed by ribose 5-phosphate isomerase B: PverR02_18265.
  Mannitol <=> D-Fructose. Mannitol + NAD+ <=> D-Fructose + NADH + H+ (R00868, EC 1.1.1.67). Catalysed by mannitol 2-dehydrogenase: PverR02_13810.
  D-Mannitol 1-phosphate <=> Mannitol. D-Mannitol 1-phosphate + H2O <=> Mannitol + Orthophosphate (R02167, EC 3.1.3.22). Catalysed by mannitol-1-/sugar-/sorbitol-6-phosphatase: PverR02_21445.

Name of this pathway: Fructose and mannose metabolism - Pseudomonas veronii
KEGG pathway pvr00051
Class: Metabolism > Carbohydrate metabolism

Modules complete in this genome
  GDP-L-Fuc biosynthesis, GDP-Man => GDP-L-Fuc (M01016)
  GDP-Man biosynthesis, Fru-6P => GDP-Man (M01000)
